One subsystem of KBase model GCF_000014005.1, a genome-scale metabolic model of Candidatus Koribacter versatilis Ellin345: 10 reactions and 8 genes.
The model file names no subsystems; reactions are grouped by the subsystem or pathway that their identifiers have in BiGG, VMH, KEGG or MetaCyc, so a group may be only a fragment of its pathway.

1. ATP:D-ribulose 5-phosphotransferase, EC 2.7.1.16, 2.7.1.47
   ATP + D-Ribulose ⇌ ADP + H+ + D-Ribulose5-phosphate  (cytosol)
   Genes: ACID345_RS01655

2. L-Arabinose aldose-ketose-isomerase, EC 5.3.1.4
   L-Arabinose ⇌ L-Ribulose  (cytosol)
   Genes: ACID345_RS01675

3. ATP:L-ribulose 5-phosphotransferase, EC 2.7.1.16
   ATP + L-Ribulose ⇌ ADP + H+ + L-ribulose-5-phosphate  (cytosol)
   Genes: ACID345_RS01655

4. L-ribulose-5-phosphate 4-epimerase, EC 5.1.3.4
   L-ribulose-5-phosphate ⇌ D-Xylulose5-phosphate  (cytosol)
   Genes: ACID345_RS01670

5. ATP:D-xylulose 5-phosphotransferase, EC 2.7.1.17
   ATP + D-Lyxulose ⇌ ADP + H+ + D-Xylulose5-phosphate  (cytosol)
   Genes: ACID345_RS04650

6. D-xylose aldose-ketose-isomerase, EC 5.3.1.5
   Xylose ⇌ D-Lyxulose  (cytosol)
   Genes: ACID345_RS04645

7. UTP:alpha-D-glucose-1-phosphate uridylyltransferase, EC 2.7.7.9
   UTP + Glucose-1-phosphate ⇌ PPi + UDP-glucose  (cytosol)
   Genes: ACID345_RS23675

8. D-Galacturonate aldose-ketose-isomerase, EC 5.3.1.12
   D-Galacturonate ⇌ D-Tagaturonate  (cytosol)
   Genes: ACID345_RS22385

9. D-Mannonate:NAD+ 5-oxidoreductase, EC 1.1.1.57
   NAD + D-Mannonate ⇌ NADH + H+ + D-Fructuronate  (cytosol)
   Genes: ACID345_RS22400

10. D-glucuronate aldose-ketose-isomerase, EC 5.3.1.12
   Glucuronate ⇌ D-Fructuronate  (cytosol)
   Genes: ACID345_RS22385

Genes: ACID345_RS04650, ACID345_RS01670, ACID345_RS01655, ACID345_RS01675, ACID345_RS04645, ACID345_RS23675, ACID345_RS22385, ACID345_RS22400

Subsystem: Pentose and glucuronate interconversions